Glyoxylate cycle in Gillisia hiemivivida

Class: Carbohydrate metabolism. Proteins placed by automatic annotation (unreviewed entries).

Sub-pathway: (S)-malate from isocitrate
Step 2 of 2: malate synthase (EC 2.3.3.9). Genes: aceB (ES724_14880, A0A5C6ZNC1)
  glyoxylate + acetyl-CoA + H2O = (S)-malate + CoA + H(+) [RHEA:18181]
